Retinol metabolism - Mastomys coucha (southern multimammate mouse)
KEGG pathway mcoc00830
Organism: Mastomys coucha (southern multimammate mouse) (Eukaryotes > Animals > Mammals > Rodents)
Derived from the reference map by orthology, which does not show that the pathway is active here.
Class: Metabolism > Metabolism of cofactors and vitamins

[Reactions]
beta-Carotene => Retinal. beta-Carotene + Oxygen <=> 2 Retinal (R00032, EC 1.13.11.63). Catalysed by beta-carotene 15,15'-dioxygenase: Bco1 (116068084).
Retinal => Retinoate. Retinal + NAD+ + H2O <=> Retinoate + NADH + H+ (R02123, EC 1.2.1.36). Catalysed by retinal dehydrogenase: Aldh1a2 (116072970), Aldh1a3 (116102356), 116103646, 116103650.
Retinoate => all-trans-Retinoyl-beta-glucuronide. Retinoate + UDP-glucuronate <=> all-trans-Retinoyl-beta-glucuronide + UDP (R02902, EC 2.4.1.17). Catalysed by glucuronosyltransferase: 116070579, 116070582, 116070584, 116070587, 116071424, 116088731, 116088733, 116104579.
Retinoate => all-trans-18-Hydroxyretinoic acid. Retinoate + [Reduced NADPH---hemoprotein reductase] + Oxygen <=> all-trans-18-Hydroxyretinoic acid + [Oxidized NADPH---hemoprotein reductase] + H2O (R08390, EC 1.14.14.1, 1.14.14.-). Catalysed by cytochrome P450 family 1 subfamily A1: 116071961; cytochrome P450 family 2 subfamily A: 116100315, 116100316; cytochrome P450 family 2 subfamily B: 116100420, 116101862, 116101866; cytochrome P450 family 2 subfamily C: 116072985, 116072994, 116101173, 116103883; cytochrome P450 family 3 subfamily A: 116070965, 116071005, 116071007, 116104705, 116104706, 116104707; long-chain fatty acid omega-monooxygenase: 116095748, 116095749; cytochrome P450 family 26 subfamily A: 116103797; cytochrome P450 family 26 subfamily B: 116099155; cytochrome P450 family 26 subfamily C: 116103796.
Retinoate => all-trans-5,6-Epoxyretinoic acid. Retinoate + NADPH + H+ + Oxygen <=> all-trans-5,6-Epoxyretinoic acid + NADP+ + H2O (R08391, EC 1.14.14.1). Catalysed by cytochrome P450 family 2 subfamily A: 116100315, 116100316; cytochrome P450 family 2 subfamily B: 116100420, 116101862, 116101866; cytochrome P450 family 2 subfamily S1: 116101861; cytochrome P450 family 3 subfamily A: 116070965, 116071005, 116071007, 116104705, 116104706, 116104707.
Retinoate => all-trans-4-Hydroxyretinoic acid. Retinoate + [Reduced NADPH---hemoprotein reductase] + Oxygen <=> all-trans-4-Hydroxyretinoic acid + [Oxidized NADPH---hemoprotein reductase] + H2O (R08392, EC 1.14.14.1, 1.14.14.-). Catalysed by cytochrome P450 family 1 subfamily A1: 116071961; cytochrome P450 family 1 subfamily A2: 116071962; cytochrome P450 family 2 subfamily A: 116100315, 116100316; cytochrome P450 family 2 subfamily B: 116100420, 116101862, 116101866; cytochrome P450 family 2 subfamily C: 116072985, 116072994, 116101173, 116103883; cytochrome P450 family 2 subfamily S1: 116101861; cytochrome P450 family 2 subfamily W1: 116070973; cytochrome P450 family 3 subfamily A: 116070965, 116071005, 116071007, 116104705, 116104706, 116104707; cytochrome P450 family 26 subfamily A: 116103797; cytochrome P450 family 26 subfamily B: 116099155; cytochrome P450 family 26 subfamily C: 116103796.
Retinal => Retinoate. Retinal + Oxygen + H2O <=> Retinoate + Hydrogen peroxide (R02125, EC 1.2.3.1). Catalysed by aldehyde oxidase: 116088453, 116088454, 116088456, 116089178.
11-cis-Retinal <=> 11-cis-Retinol. 11-cis-Retinol + NAD+ <=> 11-cis-Retinal + NADH + H+ (R03048, EC 1.1.1.315, 1.1.1.-). Catalysed by 11-cis-retinol dehydrogenase / 3alpha-hydroxysteroid dehydrogenase: Rdh5 (116075885); retinol dehydrogenase 10: Rdh10 (116088198).
11-cis-Retinol => 11-cis-Retinyl palmitate. Palmitoyl-CoA + 11-cis-Retinol <=> CoA + 11-cis-Retinyl palmitate (R08381, EC 2.3.1.76). Catalysed by diacylglycerol O-acyltransferase 1: Dgat1 (116074725).
11-cis-Retinol => 11-cis-Retinyl palmitate. Palmitoylphosphatidylcholine + 11-cis-Retinol <=> 11-cis-Retinyl palmitate + 2-Acyl-sn-glycero-3-phosphocholine (R08389, EC 2.3.1.135). Catalysed by phosphatidylcholine-retinol O-acyltransferase: Lrat (116093034).
11-cis-Retinal <=> 11-cis-Retinol. 11-cis-Retinol + NADP+ <=> 11-cis-Retinal + NADPH + H+ (R08380, EC 1.1.1.-). Catalysed by retinol dehydrogenase 10: Rdh10; retinol dehydrogenase 11: Rdh11 (116079581).
9-cis-Retinol <=> 9-cis-Retinal. 9-cis-Retinol + NAD+ <=> 9-cis-Retinal + NADH + H+ (R08382, EC 1.1.1.315). Catalysed by 11-cis-retinol dehydrogenase / 3alpha-hydroxysteroid dehydrogenase: Rdh5.
9-cis-Retinal => 9-cis-Retinoic acid. 9-cis-Retinal + Oxygen + H2O <=> 9-cis-Retinoic acid + Hydrogen peroxide (R08384, EC 1.2.3.1). Catalysed by aldehyde oxidase: 116088453, 116088454, 116088456, 116089178.
9-cis-Retinal => 9-cis-Retinoic acid. 9-cis-Retinal + NAD+ + H2O <=> 9-cis-Retinoic acid + NADH + H+ (R08385, EC 1.2.1.36). Catalysed by retinal dehydrogenase: Aldh1a2, Aldh1a3, 116103646, 116103650.
9-cis-Retinol <=> 9-cis-Retinal. 9-cis-Retinol + NADP+ <=> 9-cis-Retinal + NADPH + H+ (R08383, EC 1.1.1.-). Catalysed by dehydrogenase/reductase SDR family member 4: 116084450; retinol dehydrogenase 11: Rdh11; retinol dehydrogenase 12: Rdh12 (116079825).
Retinol <=> Retinal. Retinol + NAD+ <=> Retinal + NADH + H+ (R02124, EC 1.1.1.1, 1.1.1.105). Catalysed by S-(hydroxymethyl)glutathione dehydrogenase / alcohol dehydrogenase: 116093847; retinol dehydrogenase / 3alpha-hydroxysteroid dehydrogenase: Dhrs9 (116092008); 17beta-estradiol 17-dehydrogenase / all-trans-retinol dehydrogenase (NAD+) / 3alpha(17beta)-hydroxysteroid dehydrogenase (NAD+): 116076149; alcohol dehydrogenase 1/7: Adh1c (116093846), Adh7 (116094349); alcohol dehydrogenase 6: 116094354; alcohol dehydrogenase 4: 116094355; all-trans-retinol dehydrogenase (NAD+): Sdr16c5 (116088118); dehydrogenase/reductase SDR family member 7C: Dhrs7c (116077467).
Retinol => Retinyl ester. Acyl-CoA + Retinol <=> CoA + Retinyl ester (R02366, EC 2.3.1.76). Catalysed by diacylglycerol O-acyltransferase 1: Dgat1; diacylglycerol O-acyltransferase 2-like protein 4: Awat2 (116093751).
Retinyl ester => Retinol. Retinyl palmitate + H2O <=> Retinol + Hexadecanoic acid (R02368, EC 3.1.1.-). Catalysed by patatin-like phospholipase domain-containing protein 4: Pnpla4 (116082217).
Retinol <=> Retinyl palmitate. Palmitoyl-CoA + Retinol <=> CoA + Retinyl palmitate (R02367, EC 2.3.1.76). Catalysed by diacylglycerol O-acyltransferase 1: Dgat1; diacylglycerol O-acyltransferase 2-like protein 4: Awat2.
Retinol => all-trans-13,14-Dihydroretinol. all-trans-13,14-Dihydroretinol + Acceptor <=> Retinol + Reduced acceptor (R07163, EC 1.3.99.23). Catalysed by all-trans-retinol 13,14-reductase: Retsat (116099087).
Retinol <=> Retinal. Retinol + NADP+ <=> Retinal + NADPH + H+ (R08379, EC 1.1.1.300, 1.1.1.-). Catalysed by short-chain dehydrogenase/reductase 3: Dhrs3 (116096993); dehydrogenase/reductase SDR family member 4: 116084450; retinol dehydrogenase 8: Rdh8 (116073580); retinol dehydrogenase 10: Rdh10; retinol dehydrogenase 11: Rdh11; retinol dehydrogenase 12: Rdh12; retinol dehydrogenase 13: Rdh13 (116101541).
Retinol => Retinyl ester. Phosphatidylcholine + Retinol <=> 2-Acyl-sn-glycero-3-phosphocholine + Retinyl ester (R08387, EC 2.3.1.135). Catalysed by phosphatidylcholine-retinol O-acyltransferase: Lrat.
Retinyl ester => 11-cis-Retinol. Retinyl ester + H2O <=> 11-cis-Retinol + Fatty acid (R08388, EC 3.1.1.64). Catalysed by retinoid isomerohydrolase / lutein isomerase: Rpe65 (116094428).
